RNA processing > pre-mRNA splicing > spliceosome assembly and disassembly > Intron-Lariat Spliceosome (ILS) complex > component ILP1
Tripterygium wilfordii, MapMan bin assignment (PLAZA 5.0)

Identifier: 16.2.7.3.1
Parent bin: RNA processing > pre-mRNA splicing > spliceosome assembly and disassembly > Intron-Lariat Spliceosome (ILS) complex

Genes assigned to this bin (1):
- TWI53G1601
